# Arginine biosynthesis - Bdellovibrio reynosensis
KEGG pathway brey00220
Organism: Bdellovibrio reynosensis (Prokaryotes > Bacteria > Bdellovibrionota > Bdellovibrio)
Derived from the reference map by orthology, which does not show that the pathway is active here.
Only part of this genome's gene assignments is listed here.
Class: Metabolism > Amino acid metabolism

[Reactions]
- Ammonia => L-Glutamine. ATP + L-Glutamate + Ammonia <=> ADP + Orthophosphate + L-Glutamine (R00253, EC 6.3.1.2). Catalysed by glutamine synthetase: glnA (MNR06_10650).
- L-Glutamine => Carbamoyl phosphate. 2 ATP + L-Glutamine + HCO3- + H2O <=> 2 ADP + Orthophosphate + L-Glutamate + Carbamoyl phosphate (R00575, EC 6.3.5.5). Catalysed by carbamoyl-phosphate synthase large subunit: carB (MNR06_08255); carbamoyl-phosphate synthase small subunit: carA (MNR06_08265).
- L-Glutamate <=> Ammonia. L-Glutamate + NAD+ + H2O <=> 2-Oxoglutarate + Ammonia + NADH + H+ (R00243, EC 1.4.1.3). Catalysed by glutamate dehydrogenase (NAD(P)+): MNR06_08755.
- L-Glutamate <=> Ammonia. L-Glutamate + NADP+ + H2O <=> 2-Oxoglutarate + Ammonia + NADPH + H+ (R00248, EC 1.4.1.3). Catalysed by glutamate dehydrogenase (NAD(P)+): MNR06_08755.
- L-Glutamine => Ammonia. L-Glutamine + H2O <=> L-Glutamate + Ammonia (R00256, EC 3.5.1.2, 6.3.5.5). Catalysed by carbamoyl-phosphate synthase large subunit: carB; carbamoyl-phosphate synthase small subunit: carA; phosphoribosylformylglycinamidine synthase subunit PurQ / glutaminase: MNR06_15940.
- 2-Oxoglutarate => L-Glutamate. L-Aspartate + 2-Oxoglutarate <=> Oxaloacetate + L-Glutamate (R00355, EC 2.6.1.1). Catalysed by aspartate aminotransferase: MNR06_09110.
